Glycogen biosynthesis in Martinezella leucaenae

Class: Glycan biosynthesis. Proteins placed by automatic annotation (unreviewed entries).

Member: glucose-1-phosphate adenylyltransferase (EC 2.7.7.27). Genes: glgC (GGE60_000611, A0A7W7EJT0)
  alpha-D-glucose 1-phosphate + ATP + H(+) = ADP-alpha-D-glucose + diphosphate [RHEA:12120]
Member: starch synthase (EC 2.4.1.21). Genes: glgA (GGE60_000612, A0A7W6ZQ44)
  [(1->4)-alpha-D-glucosyl](n) + ADP-alpha-D-glucose = [(1->4)-alpha-D-glucosyl](n+1) + ADP + H(+) [RHEA:18189]
Other members. Genes: glgB (GGE60_002985, A0A7W6ZU93), glgB (GGE60_000610, A0A7W7EIR2)
